Organism: Solanum lycopersicum
Source: MapMan bin assignment (PLAZA 5.0)

Genes assigned to this bin (1):
- LOC101245484 (GPN-loop GTPase 3-like protein)

MapMan bin: RNA biosynthesis > RNA polymerase II-dependent transcription > RNA polymerase-II assembly and nuclear import > nuclear import factor (GPN3)
Identifier: 15.3.1.5
Parent bin: RNA biosynthesis > RNA polymerase II-dependent transcription > RNA polymerase-II assembly and nuclear import
